Adenosylcobalamin biosynthesis in Paenibacillus lutrae

Class: Cofactor biosynthesis. Proteins placed by automatic annotation (unreviewed entries).

Sub-pathway: adenosylcobalamin from cob(II)yrinate a,c-diamide
Step 2 of 7: corrinoid adenosyltransferase (EC 2.5.1.17). Genes: EDM21_05415 (A0A7X3FG08)
  2 cob(II)yrinate a,c diamide + reduced [electron-transfer flavoprotein] + 2 ATP = 2 adenosylcob(III)yrinate a,c-diamide + 2 triphosphate + oxidized [electron-transfer flavoprotein] + 3 H(+) [RHEA:11528]
  2 cob(II)alamin + reduced [electron-transfer flavoprotein] + 2 ATP = 2 adenosylcob(III)alamin + 2 triphosphate + oxidized [electron-transfer flavoprotein] + 3 H(+) [RHEA:28671]
Step 5 of 7: adenosylcobinamide-phosphate guanylyltransferase (EC 2.7.7.62); adenosylcobinamide kinase (EC 2.7.1.156). Genes: cobU (EDM21_05390, A0A7X3JYH7)
  adenosylcob(III)inamide phosphate + GTP + H(+) = adenosylcob(III)inamide-GDP + diphosphate [RHEA:22712]
  adenosylcob(III)inamide + GTP = adenosylcob(III)inamide phosphate + GDP + H(+) [RHEA:15765]
  adenosylcob(III)inamide + ATP = adenosylcob(III)inamide phosphate + ADP + H(+) [RHEA:15769]
Step 7 of 7: adenosylcobinamide-GDP ribazoletransferase (EC 2.7.8.26). Genes: cobS (EDM21_05400, A0A7X3FFY0)
  alpha-ribazole 5'-phosphate + adenosylcob(III)inamide-GDP = adenosylcob(III)alamin 5'-phosphate + GMP + H(+) [RHEA:23560]
  alpha-ribazole + adenosylcob(III)inamide-GDP = adenosylcob(III)alamin + GMP + H(+) [RHEA:16049]

Not placed at a step:
Member: threonine-phosphate decarboxylase (EC 4.1.1.81). Genes: EDM21_05405 (A0A7X3FFY7)
  O-phospho-L-threonine + H(+) = (R)-1-aminopropan-2-yl phosphate + CO2 [RHEA:11492]
Other members. Genes: cobQ (EDM21_05410, A0A7X3FFV2), cobD (EDM21_05395, A0A7X3FG12)
